Organism: Botrytis tulipae. Proteins placed by automatic annotation (unreviewed entries).

Sub-pathway: 5-amino-1-(5-phospho-D-ribosyl)imidazole from N(2)-formyl-N(1)-(5-phospho-D-ribosyl)glycinamide
Step 1 of 2: phosphoribosylformylglycinamidine synthase (EC 6.3.5.3). Genes: BTUL_0082g00170 (A0A4Z1EQU5)
  N(2)-formyl-N(1)-(5-phospho-beta-D-ribosyl)glycinamide + L-glutamine + ATP + H2O = 2-formamido-N(1)-(5-O-phospho-beta-D-ribosyl)acetamidine + L-glutamate + ADP + phosphate + H(+) [RHEA:17129]
Step 2 of 2: phosphoribosylformylglycinamidine cyclo-ligase (EC 6.3.3.1); phosphoribosylamine--glycine ligase (EC 6.3.4.13). Genes: BTUL_0003g01370 (A0A4Z1FE48)
  2-formamido-N(1)-(5-O-phospho-beta-D-ribosyl)acetamidine + ATP = 5-amino-1-(5-phospho-beta-D-ribosyl)imidazole + ADP + phosphate + H(+) [RHEA:23032]
  5-phospho-beta-D-ribosylamine + glycine + ATP = N(1)-(5-phospho-beta-D-ribosyl)glycinamide + ADP + phosphate + H(+) [RHEA:17453]

Sub-pathway: 5-amino-1-(5-phospho-D-ribosyl)imidazole-4-carboxylate from 5-amino-1-(5-phospho-D-ribosyl)imidazole (carboxylase route)
Step 1 of 1: phosphoribosylaminoimidazole carboxylase (EC 4.1.1.21). Genes: BTUL_0013g01010 (A0A4Z1F0E3)
  5-amino-1-(5-phospho-D-ribosyl)imidazole-4-carboxylate + H(+) = 5-amino-1-(5-phospho-beta-D-ribosyl)imidazole + CO2 [RHEA:10792]

Sub-pathway: 5-amino-1-(5-phospho-D-ribosyl)imidazole-4-carboxamide from 5-amino-1-(5-phospho-D-ribosyl)imidazole-4-carboxylate
Step 2 of 2: adenylosuccinate lyase (EC 4.3.2.2). Genes: BTUL_0021g00020 (A0A4Z1EXL5)
  (2S)-2-[5-amino-1-(5-phospho-beta-D-ribosyl)imidazole-4-carboxamido]succinate = 5-amino-1-(5-phospho-beta-D-ribosyl)imidazole-4-carboxamide + fumarate [RHEA:23920]
  N(6)-(1,2-dicarboxyethyl)-AMP = fumarate + AMP [RHEA:16853]

Sub-pathway: IMP from 5-formamido-1-(5-phospho-D-ribosyl)imidazole-4-carboxamide
Step 1 of 1: IMP cyclohydrolase (EC 3.5.4.10); phosphoribosylaminoimidazolecarboxamide formyltransferase (EC 2.1.2.3). Genes: BTUL_0061g00310 (A0A4Z1ENQ2)
  IMP + H2O = 5-formamido-1-(5-phospho-D-ribosyl)imidazole-4-carboxamide [RHEA:18445]
  (6R)-10-formyltetrahydrofolate + 5-amino-1-(5-phospho-beta-D-ribosyl)imidazole-4-carboxamide = 5-formamido-1-(5-phospho-D-ribosyl)imidazole-4-carboxamide + (6S)-5,6,7,8-tetrahydrofolate [RHEA:22192]

Not placed at a step:
Other members. Genes: BTUL_0028g00600 (A0A4Z1EZ08), BTUL_0016g00090 (A0A4Z1EZE2)

Pathway: IMP biosynthesis via de novo pathway (purine metabolism) in Botrytis tulipae.
